Transport, extracellular in Chitinilyticum aquatile DSM 21506
Subsystem of EMBL GEMs Chitinilyticum aquatile DSM 21506, a genome-scale metabolic model of Chitinilyticum aquatile DSM 21506. It holds 23 reactions and 19 genes.
The model file names no subsystems; reactions are grouped by the subsystem or pathway that their identifiers have in BiGG, VMH, KEGG or MetaCyc, so a group may be only a fragment of its pathway.

1. Acetaldehyde reversible transport (ACALDt)
   Acetaldehyde [extracellular space] <=> Acetaldehyde [cytosol]
   Genes: none (spontaneous)

2. L alanine reversible transport via proton symport (ALAt2r)
   L-Alanine [extracellular space] + H+ [extracellular space] <=> L-Alanine [cytosol] + H+ [cytosol]
   Genes: WP_028451648.1

3. D arabinose reversible transport (ARAB_Dt)
   D Arabinose [extracellular space] <=> D Arabinose [cytosol]

4. L arganine reversible transport via proton symport (ARGt2r)
   L-Arginine [extracellular space] + H+ [extracellular space] => L-Arginine [cytosol] + H+ [cytosol]
   Genes: WP_028451923.1

5. Benzoate transport (diffusion) (BZt)
   Benzoate [extracellular space] <=> Benzoate [cytosol]
   Genes: none (spontaneous)

6. Lysine/Cadaverine antiporter (CADVt)
   1,5-Diaminopentane [cytosol] + H+ [extracellular space] + L-Lysine [extracellular space] => H+ [cytosol] + L-Lysine [cytosol] + 1,5-Diaminopentane [extracellular space]

7. Choline transport via proton symport (CHLt2)
   Choline [extracellular space] + H+ [extracellular space] <=> Choline [cytosol] + H+ [cytosol]
   Genes: WP_051279601.1

8. CO2 transporter via diffusion (CO2t)
   CO2 [extracellular space] <=> CO2 [cytosol]
   Genes: none (spontaneous)

9. Deoxyribose transport via ABC system (DRIBabc)
   ATP [cytosol] + H2O [cytosol] + Deoxyribose [extracellular space] => ADP [cytosol] + H+ [cytosol] + Phosphate [cytosol] + Deoxyribose [cytosol]
   Genes: WP_028452136.1 and WP_028452137.1 and WP_028452138.1 and WP_028452139.1

10. Glycolate transport via proton symport, reversible (GLYCLTt2r)
   Glycolate [extracellular space] + H+ [extracellular space] <=> Glycolate [cytosol] + H+ [cytosol]

11. H2O transport via diffusion (H2Ot)
   H2O [extracellular space] <=> H2O [cytosol]
   Genes: WP_034639210.1 (can also be spontaneous)

12. H2St
   Hydrogen sulfide [extracellular space] <=> Hydrogen sulfide [cytosol]
   Genes: none (spontaneous)

13. Potassium reversible transport  via proton symport (Kt2r)
   H+ [extracellular space] + Potassium [extracellular space] => H+ [cytosol] + Potassium [cytosol]
   Genes: WP_028452251.1 or WP_034640980.1

14. L lysine reversible transport via proton symport (LYSt2r)
   H+ [extracellular space] + L-Lysine [extracellular space] => H+ [cytosol] + L-Lysine [cytosol]
   Genes: WP_028451425.1

15. Sodium proton antiporter (H:NA is 1.5) (NAt3_15)
   2 Sodium [cytosol] + 3 H+ [extracellular space] => 3 H+ [cytosol] + 2 Sodium [extracellular space]
   Genes: WP_081413090.1

16. Ammonia reversible transport (NH4t)
   Ammonium [extracellular space] <=> Ammonium [cytosol]
   Genes: WP_081413001.1 (can also be spontaneous)

17. NMN permease (NMNP)
   NMN [extracellular space] => NMN [cytosol]
   Genes: WP_081412907.1

18. O2 transport  diffusion (O2t)
   O2 [extracellular space] <=> O2 [cytosol]
   Genes: none (spontaneous)

19. Phosphate reversible transport via symport (PIt2r)
   H+ [extracellular space] + Phosphate [extracellular space] <=> H+ [cytosol] + Phosphate [cytosol]
   Genes: WP_028452867.1 or WP_028453755.1

20. L-serine via sodium symport (SERt4)
   Sodium [extracellular space] + L-Serine [extracellular space] => Sodium [cytosol] + L-Serine [cytosol]
   Genes: WP_034639486.1

21. Spermidine transport out via proton antiport (SPMDt3)
   Spermidine [cytosol] + H+ [extracellular space] => H+ [cytosol] + Spermidine [extracellular space]
   Genes: WP_001297013.1

22. L-threonine  via sodium symport (THRt4)
   Sodium [extracellular space] + L-Threonine [extracellular space] => Sodium [cytosol] + L-Threonine [cytosol]
   Genes: WP_034639486.1

23. Uracil transport via facilated diffusion (URAt)
   Uracil [extracellular space] <=> Uracil [cytosol]
   Genes: WP_028453086.1

Genes: WP_028451648.1, WP_028451923.1, WP_051279601.1, WP_028452136.1, WP_028452137.1, WP_028452138.1, WP_028452139.1, WP_034639210.1, WP_028452251.1, WP_034640980.1, WP_028451425.1, WP_081413090.1, WP_081413001.1, WP_081412907.1, WP_028452867.1, WP_028453755.1, WP_034639486.1, WP_001297013.1, WP_028453086.1